Organism: Oryza sativa Japonica Group
Source: MapMan bin assignment (MapMan store resource 541)

Genes assigned to this bin (3):
- LOC4333912 (receptor protein kinase TMK1)
- LOC4337467 (receptor protein kinase TMK1)
- LOC4350438 (receptor protein kinase TMK1)

MapMan bin: Protein modification > phosphorylation > TKL protein kinase superfamily > protein kinase (LRR-IX)
Identifier: 18.4.1.9
Parent bin: Protein modification > phosphorylation > TKL protein kinase superfamily
